Tryptophan metabolism - Pseudarthrobacter sulfonivorans
KEGG pathway psul00380
Organism: Pseudarthrobacter sulfonivorans (Prokaryotes > Bacteria > Actinomycetota > Pseudarthrobacter)
Projected from a reference pathway through KEGG orthologs, so not all of it need apply to this organism.
Class: Metabolism > Amino acid metabolism

Reactions
- L-Tryptophan => L-Formylkynurenine. L-Tryptophan + Oxygen <=> L-Formylkynurenine (R00678, EC 1.13.11.11). Catalysed by tryptophan 2,3-dioxygenase: AU252_03240.
- 3-Hydroxy-L-kynurenine => 3-Hydroxyanthranilate. 3-Hydroxy-L-kynurenine + H2O <=> 3-Hydroxyanthranilate + L-Alanine (R02668, EC 3.7.1.3). Catalysed by kynureninase: AU252_03235.
- 3-Hydroxyanthranilate => Cinnavalininate. 2 3-Hydroxyanthranilate + 4 Oxygen <=> Cinnavalininate + 2 Superoxide + 2 Hydrogen peroxide + 2 H+ (R02670, EC 1.11.1.6). Catalysed by catalase: AU252_16260.
- Indole-3-acetaldehyde => Indole-3-acetate. Indole-3-acetaldehyde + NAD+ + H2O <=> Indole-3-acetate + NADH + H+ (R02678, EC 1.2.1.3). Catalysed by aldehyde dehydrogenase (NAD+): AU252_01465, AU252_01555, AU252_12555.
- (Indol-3-yl)acetamide => Indole-3-acetate. (Indol-3-yl)acetamide + H2O <=> Indole-3-acetate + Ammonia (R03096, EC 3.5.1.4). Catalysed by amidase: AU252_09045.
- L-Formylkynurenine => Formylanthranilate. L-Formylkynurenine + H2O <=> Formylanthranilate + L-Alanine (R03936, EC 3.7.1.3). Catalysed by kynureninase: AU252_03235.
- L-Kynurenine => Anthranilate. L-Kynurenine + H2O <=> Anthranilate + L-Alanine (R00987, EC 3.7.1.3). Catalysed by kynureninase: AU252_03235.
- 2-Oxoadipate => Glutaryl-CoA. 2-Oxoadipate + CoA + NAD+ <=> Glutaryl-CoA + CO2 + NADH + H+ (R01933, EC 1.2.1.-). Catalysed by dihydrolipoyl dehydrogenase: AU252_02335.
- Glutaryl-CoA => Crotonoyl-CoA. Glutaryl-CoA + Electron-transferring flavoprotein <=> Crotonoyl-CoA + Reduced electron-transferring flavoprotein + CO2 (R02488, EC 1.3.8.6). Catalysed by glutaryl-CoA dehydrogenase: AU252_00305, AU252_07085, AU252_07775, AU252_16430, AU252_03530.
- Crotonoyl-CoA => (S)-3-Hydroxybutanoyl-CoA. (S)-3-Hydroxybutanoyl-CoA <=> Crotonoyl-CoA + H2O (R03026, EC 4.2.1.17). Catalysed by enoyl-CoA hydratase: AU252_07800.
- Acetoacetyl-CoA => Acetyl-CoA. 2 Acetyl-CoA <=> CoA + Acetoacetyl-CoA (R00238, EC 2.3.1.9). Catalysed by acetyl-CoA C-acetyltransferase: AU252_00710, AU252_00785, AU252_01510, AU252_01610, AU252_11785, AU252_07735, AU252_16800, AU252_21740, AU252_21890.
- 5-Hydroxyindoleacetaldehyde => 5-Hydroxyindoleacetate. 5-Hydroxyindoleacetaldehyde + NAD+ + H2O <=> 5-Hydroxyindoleacetate + H+ + NADH (R04903, EC 1.2.1.3). Catalysed by aldehyde dehydrogenase (NAD+): AU252_01465, AU252_01555, AU252_12555.
